Ligand: CELSR3
Organism: Bos taurus

Receptors in cell-cell communication lists:
- CELSR3: listed by ConnectomeDB2025; inferred from the human pair; PMID 17618280